IMP biosynthesis via de novo pathway in Apteryx owenii

Class: Purine metabolism. Proteins placed by automatic annotation (unreviewed entries).

Sub-pathway: 5-amino-1-(5-phospho-D-ribosyl)imidazole from N(2)-formyl-N(1)-(5-phospho-D-ribosyl)glycinamide
Step 2 of 2: phosphoribosylformylglycinamidine cyclo-ligase (EC 6.3.3.1); phosphoribosylamine--glycine ligase (EC 6.3.4.13); phosphoribosylglycinamide formyltransferase 1 (EC 2.1.2.2). Genes: ENSAOWG00000017790.1 (A0A8B9QFQ7), ENSAOWG00000017767.1 (A0A8B9SDW4)
  2-formamido-N(1)-(5-O-phospho-beta-D-ribosyl)acetamidine + ATP = 5-amino-1-(5-phospho-beta-D-ribosyl)imidazole + ADP + phosphate + H(+) [RHEA:23032]
  5-phospho-beta-D-ribosylamine + glycine + ATP = N(1)-(5-phospho-beta-D-ribosyl)glycinamide + ADP + phosphate + H(+) [RHEA:17453]
  N(1)-(5-phospho-beta-D-ribosyl)glycinamide + (6R)-10-formyltetrahydrofolate = N(2)-formyl-N(1)-(5-phospho-beta-D-ribosyl)glycinamide + (6S)-5,6,7,8-tetrahydrofolate + H(+) [RHEA:15053]

Sub-pathway: 5-amino-1-(5-phospho-D-ribosyl)imidazole-4-carboxamide from 5-amino-1-(5-phospho-D-ribosyl)imidazole-4-carboxylate
Step 2 of 2: adenylosuccinate lyase (EC 4.3.2.2). Genes: ENSAOWG00000011579.1 (A0A8B9SAP1)
  (2S)-2-[5-amino-1-(5-phospho-beta-D-ribosyl)imidazole-4-carboxamido]succinate = 5-amino-1-(5-phospho-beta-D-ribosyl)imidazole-4-carboxamide + fumarate [RHEA:23920]
  N(6)-(1,2-dicarboxyethyl)-AMP = fumarate + AMP [RHEA:16853]

Sub-pathway: IMP from 5-formamido-1-(5-phospho-D-ribosyl)imidazole-4-carboxamide
Step 1 of 1: IMP cyclohydrolase (EC 3.5.4.10); phosphoribosylaminoimidazolecarboxamide formyltransferase (EC 2.1.2.3). Genes: ENSAOWG00000015890.1 (A0A8B9QAE1)
  IMP + H2O = 5-formamido-1-(5-phospho-D-ribosyl)imidazole-4-carboxamide [RHEA:18445]
  (6R)-10-formyltetrahydrofolate + 5-amino-1-(5-phospho-beta-D-ribosyl)imidazole-4-carboxamide = 5-formamido-1-(5-phospho-D-ribosyl)imidazole-4-carboxamide + (6S)-5,6,7,8-tetrahydrofolate [RHEA:22192]
  10-formyldihydrofolate + 5-amino-1-(5-phospho-beta-D-ribosyl)imidazole-4-carboxamide = 5-formamido-1-(5-phospho-D-ribosyl)imidazole-4-carboxamide + 7,8-dihydrofolate [RHEA:59144]

Sub-pathway: N(1)-(5-phospho-D-ribosyl)glycinamide from 5-phospho-alpha-D-ribose 1-diphosphate
Step 1 of 2: amidophosphoribosyltransferase (EC 2.4.2.14). Genes: ENSAOWG00000005332.1 (A0A8B9P844)
  5-phospho-beta-D-ribosylamine + L-glutamate + diphosphate = 5-phospho-alpha-D-ribose 1-diphosphate + L-glutamine + H2O [RHEA:14905]

Not placed at a step:
Other members. Genes: ENSAOWG00000005322.1 (A0A8B9PAI7)
